# Non-small cell lung cancer - Eulemur rufifrons (Bennett's brown lemur)
KEGG pathway eruf05223
Organism: Eulemur rufifrons (Bennett's brown lemur) (Eukaryotes > Animals > Mammals > Primates)
The steps and any description are KEGG's general ones. This genome's genes are matched to them by orthology.
Only part of this genome's gene assignments is listed here.
Class: Human Diseases > Cancer: specific types

Lung cancer is a leading cause of cancer death among men and women in industrialized countries. Non-small-cell lung cancer (NSCLC) accounts for approximately 85% of lung cancer and represents a heterogeneous group of cancers, consisting mainly of squamous cell (SCC), adeno (AC) and large-cell carcinoma. Molecular mechanisms altered in NSCLC include activation of oncogenes, such as K-RAS, EGFR and EML4-ALK, and inactivation of tumorsuppressor genes, such as p53, p16INK4a, RAR-beta, and RASSF1. Point mutations within the K-RAS gene inactivate GTPase activity and the p21-RAS protein continuously transmits growth signals to the nucleus. Mutations or overexpression of EGFR leads to a proliferative advantage. EML4-ALK fusion leads to constitutive ALK activation, which causes cell proliferation, invasion, and inhibition of apoptosis. Inactivating mutation of p53 can lead to more rapid proliferation and reduced apoptosis. The protein encoded by the p16INK4a inhibits formation of CDK-cyclin-D complexes by competitive binding of CDK4 and CDK6. Loss of p16INK4a expression is a common feature of NSCLC. RAR-beta is a nuclear receptor that bears vitamin-A-dependent transcriptional activity. RASSF1A is able to form heterodimers with Nore-1, an RAS effector.Therefore loss of RASSF1A might shift the balance of RAS activity towards a growth-promoting effect.

[Interactions and regulation (reference wiring, genes placed by orthology)]
* Retinoate/9-cis-Retinoic acid has lost its interaction with the complex of RARB + RXRA/RXRB/RXRG.
* The complex of RASSF1 + RASSF5 has lost its interaction with STK4.
* The complex of CDK4/CDK6 + CCND1 phosphorylates RB1.
* KRAS activates RASSF1, PIK3CA group (PIK3CA, PIK3CB, PIK3CD, PIK3R2, PIK3R1, 138390622 [PIK3R1_2_3]) and BRAF/RAF1/ARAF.
* RASSF1 binds RASSF5.
* RASSF1 has lost its interaction with CCND1.
* PIK3CA group activates Phosphatidylinositol-3,4,5-trisphosphate.
* Phosphatidylinositol-3,4,5-trisphosphate activates AKT2/AKT3/AKT1 and PDPK1.
* PDPK1 activates AKT2/AKT3/AKT1 by phosphorylation.
* AKT2/AKT3/AKT1 inhibits BAD, CASP9 and FOXO3 by phosphorylation.
* BRAF/RAF1/ARAF activates MAP2K1/MAP2K2 by phosphorylation.
* MAP2K1/MAP2K2 activates MAPK3/MAPK1 by phosphorylation.
* MAPK3/MAPK1 induces expression of CCND1.
* E2F1/E2F2/E2F3 dissociates from RB1.
* EGF activates EGFR and ERBB2.
* ERBB2 activates GRB2 and PIK3CA/PIK3CB/PIK3CD.
* ERBB2 activates PLCG1/PLCG2 by phosphorylation.
* GRB2 activates SOS2/SOS1.
* SOS2/SOS1 activates HRAS/KRAS/NRAS.
* HRAS/KRAS/NRAS activates BRAF/RAF1/ARAF.
* PLCG1/PLCG2 activates Calcium cation and Diacylglycerol.
* Diacylglycerol activates PRKCA/PRKCB/PRKCG.
* PRKCA/PRKCB/PRKCG activates BRAF/RAF1/ARAF.
* Calcium cation activates PRKCA/PRKCB/PRKCG.
* PIK3CA/PIK3CB/PIK3CD activates Phosphatidylinositol-3,4,5-trisphosphate.
* EGFR activates GRB2 and PIK3CA/PIK3CB/PIK3CD.
* EGFR activates PLCG1/PLCG2 by phosphorylation.
* HGF activates MET.
* MET activates GRB2 and PIK3CA/PIK3CB/PIK3CD.
* TP53 has lost its interaction with CDKN1A, GADD45G/GADD45A/GADD45B, BAX, BAK1, DDB2 and POLK.
* ALK activates PIK3CA/PIK3CB/PIK3CD and JAK3.
* ALK indirectly activates HRAS/KRAS/NRAS.
* JAK3 activates STAT3/138392140 [STAT5A]/138392139 [STAT5B] by phosphorylation.
* KIF5C group (KIF5C, KIF5B, KIF5A, RET) is linked to HRAS/KRAS/NRAS (relation type not given).

[Genes]
* PIK3CA (138386476): phosphatidylinositol-4,5-bisphosphate 3-kinase catalytic subunit alpha/beta/delta [K00922; EC 2.7.1.153]
* PIK3CB (138386643): phosphatidylinositol-4,5-bisphosphate 3-kinase catalytic subunit alpha/beta/delta [K00922; EC 2.7.1.153]
* PIK3CD (138390436): phosphatidylinositol-4,5-bisphosphate 3-kinase catalytic subunit alpha/beta/delta [K00922; EC 2.7.1.153]
* PLCG1 (138401153): phosphatidylinositol phospholipase C, gamma-1 [K01116; EC 3.1.4.11]
* FHIT (138385850): bis(5'-adenosyl)-triphosphatase [K01522; EC 3.6.1.29]
* 138396801: bis(5'-adenosyl)-triphosphatase [K01522; EC 3.6.1.29]
* CDK4 (138396296): cyclin-dependent kinase 4 [K02089; EC 2.7.11.22]
* CDK6 (138377191): cyclin-dependent kinase 6 [K02091; EC 2.7.11.22]
* BAD (138385370): Bcl-2-antagonist of cell death [K02158]
* BAX (138374713): apoptosis regulator BAX [K02159]
* PIK3R2 (138388382): phosphoinositide-3-kinase regulatory subunit alpha/beta/delta [K02649]
* 138390622: phosphoinositide-3-kinase regulatory subunit alpha/beta/delta [K02649]
* PIK3R1 (138398271): phosphoinositide-3-kinase regulatory subunit alpha/beta/delta [K02649]
* PRKCA (138392202): classical protein kinase C alpha type [K02677; EC 2.7.11.13]
* HRAS (138384729): GTPase HRas [K02833]
* SOS2 (138394642): son of sevenless [K03099]
* SOS1 (138399764): son of sevenless [K03099]
* POLK (138398430): DNA polymerase kappa [K03511; EC 2.7.7.7]
* EGF (138375527): epidermal growth factor [K04357]
* EGFR (138377172): epidermal growth factor receptor [K04361; EC 2.7.10.1]
* GRB2 (138392224): growth factor receptor-bound protein 2 [K04364]
* BRAF (138377615): B-Raf proto-oncogene serine/threonine-protein kinase [K04365; EC 2.7.11.1]
* RAF1 (138392974): RAF proto-oncogene serine/threonine-protein kinase [K04366; EC 2.7.11.1]
* MAP2K1 (138392142): mitogen-activated protein kinase kinase 1 [K04368; EC 2.7.12.2]
* MAP2K2 (138390757): mitogen-activated protein kinase kinase 2 [K04369; EC 2.7.12.2]
* MAPK3 (138394041): mitogen-activated protein kinase 1/3 [K04371; EC 2.7.11.24]
* MAPK1 (138401920): mitogen-activated protein kinase 1/3 [K04371; EC 2.7.11.24]
* CASP9 (138389168): caspase 9 [K04399; EC 3.4.22.62]
* GADD45G (138387117): growth arrest and DNA-damage-inducible protein [K04402]
* GADD45A (138389590): growth arrest and DNA-damage-inducible protein [K04402]
* GADD45B (138402112): growth arrest and DNA-damage-inducible protein [K04402]
* STK4 (138400609): serine/threonine kinase 4 [K04411]
* TP53 (138391902): tumor protein p53 [K04451]
* AKT2 (138374757): RAC serine/threonine-protein kinase [K04456; EC 2.7.11.1]
* AKT3 (138393399): RAC serine/threonine-protein kinase [K04456; EC 2.7.11.1]
* AKT1 (138396936): RAC serine/threonine-protein kinase [K04456; EC 2.7.11.1]
* CCND1 (138385387): G1/S-specific cyclin-D1 [K04503]
* STAT3 (138392149): signal transducer and activator of transcription 3 [K04692]
* ERBB2 (138392101): receptor tyrosine-protein kinase erbB-2 [K05083; EC 2.7.10.1]
* MET (138377591): proto-oncogene tyrosine-protein kinase Met [K05099; EC 2.7.10.1]
* ALK (138399586): anaplastic lymphoma kinase [K05119; EC 2.7.10.1]
* RET (138376595): proto-oncogene tyrosine-protein kinase Ret [K05126; EC 2.7.10.1]
* HGF (138376862): hepatocyte growth factor [K05460]
* PLCG2 (138402189): phosphatidylinositol phospholipase C, gamma-2 [K05859; EC 3.1.4.11]
* PDPK1 (138394731): 3-phosphoinositide dependent protein kinase-1 [K06276; EC 2.7.11.1]
* RB1 (138382728): retinoblastoma-associated protein [K06618]
* E2F3 (138399182): transcription factor E2F3 [K06620]
* CDKN1A (138395295): cyclin-dependent kinase inhibitor 1A [K06625]
* KRAS (138397627): GTPase KRas [K07827]
* NRAS (138390105): GTPase NRas [K07828]
* RASSF5 (138375669): Ras association domain-containing protein 5 [K08015]
* RXRA (138388547): retinoid X receptor alpha [K08524]
* RXRB (138395866): retinoid X receptor beta [K08525]
* RXRG (138390218): retinoid X receptor gamma [K08526]
* RARB (138388070): retinoic acid receptor beta [K08528]
* ARAF (138379095): A-Raf proto-oncogene serine/threonine-protein kinase [K08845; EC 2.7.11.1]
* E2F2 (138389231): transcription factor E2F2 [K09389]
* FOXO3 (138395530): forkhead box protein O3 [K09408]
* RASSF1 (138386904): Ras association domain-containing protein 1 [K09850]
* DDB2 (138385266): DNA damage-binding protein 2 [K10140]
* KIF5C (138374641): kinesin family member 5 (plus-end-directed kinesin ATPase) [K10396; EC 5.6.1.3]
* KIF5B (138375246): kinesin family member 5 (plus-end-directed kinesin ATPase) [K10396; EC 5.6.1.3]
* KIF5A (138396475): kinesin family member 5 (plus-end-directed kinesin ATPase) [K10396; EC 5.6.1.3]
* JAK3 (138399181): Janus kinase 3 [K11218; EC 2.7.10.2]
* 138392140: signal transducer and activator of transcription 5A [K11223]
* 138392139: signal transducer and activator of transcription 5B [K11224]
* BAK1 (138395333): Bcl-2 homologous antagonist/killer [K14021]
* E2F1 (138400878): transcription factor E2F1 [K17454]
* PRKCB (138394202): classical protein kinase C beta type [K19662; EC 2.7.11.13]
* PRKCG (138374514): classical protein kinase C gamma type [K19663; EC 2.7.11.13]
